Polypeptide chain elongation in Novipirellula artificiosorum

Class: Protein biosynthesis. Proteins placed by automatic annotation (unreviewed entries).

Other members. Genes: efp (Poly41_44050, A0A5C6DC28)
